One subsystem of EMBL GEMs Acidithiobacillus ferrooxidans ATCC 23270, a genome-scale metabolic model of Acidithiobacillus ferrooxidans ATCC 23270: 4 reactions and 7 genes.
The model file names no subsystems; reactions are grouped by the subsystem or pathway that their identifiers have in BiGG, VMH, KEGG or MetaCyc, so a group may be only a fragment of its pathway.

reaction | equation | compartment | EC | gene rule | PMID
Quinon:iron(III) oxidoreductase | 2 Fe3+ [extracellular space] + Ubiquinol [cytosol] -> 2 Fe2+ [extracellular space] + 2 H+ [extracellular space] + Ubiquinone [cytosol] | several | - | - | -
Hydrogenase (menaquinone8: 2 protons) | 2 H+ [cytosol] + H2 [cytosol] + Menaquinone 8 [cytosol] -> Menaquinol 8 [cytosol] + 2 H+ [extracellular space] | several | - | AFE_RS15045 [WP_009560879_1] and AFE_RS15060 [WP_012537694_1] and AFE_RS11155 [WP_012607418_1] | -
NAD:FAD oxidoreductase | FADH2 + 2 NAD+ + Ferredoxin (reduced form 4:2) <-> FAD + 2 NADH + Ferredoxin (oxidized form 4:2) | cytosol | - | AFE_RS06915 [WP_012536546_1] and AFE_RS06920 [WP_012536547_1] | -
NADH dehydrogenase | 3 H+ [cytosol] + NADH [cytosol] + Ubiquinone [cytosol] -> NAD+ [cytosol] + 2 H+ [extracellular space] + Ubiquinol [cytosol] | several | - | AFE_RS14835 [WP_009567147_1] or nuoF [WP_012537301_1] | -

Subsystem: Energy Metabolism